Organism: Georgenia thermotolerans. Proteins placed by automatic annotation (unreviewed entries).

Sub-pathway: phenylpyruvate from prephenate
Step 1 of 1: prephenate dehydratase (EC 4.2.1.51). Genes: pheA (GB883_15280, A0A7J5ULR3)
  prephenate + H(+) = 3-phenylpyruvate + CO2 + H2O [RHEA:21648]

Pathway: L-phenylalanine biosynthesis (amino-acid biosynthesis) in Georgenia thermotolerans.
